Clusters of the STRING functional association network
Organism: Triticum urartu
Each line gives the genes, then the name.

TRIUR3_15944, TRIUR3_14497, TRIUR3_31879, TRIUR3_08517, TRIUR3_14663, TRIUR3_13365, TRIUR3_11187, TRIUR3_28792, TRIUR3_05556, TRIUR3_18521, TRIUR3_18410, TRIUR3_20511, TRIUR3_27117, TRIUR3_23171, T1LAK1_TRIUA, T1LKB3_TRIUA, T1M6Z6_TRIUA, T1MPQ4_TRIUA, T1NE57_TRIUA -> Proton-transporting V-type ATPase complex, and V-type ATPase subunit E
TRIUR3_15944, TRIUR3_14663, TRIUR3_11187, TRIUR3_28792, TRIUR3_05556, TRIUR3_18410, TRIUR3_20511, TRIUR3_27117, T1LAK1_TRIUA, T1LKB3_TRIUA, T1MPQ4_TRIUA, T1NE57_TRIUA -> Proton-transporting V-type ATPase complex, and V-type ATPase subunit E
TRIUR3_14663, TRIUR3_11187, TRIUR3_28792, TRIUR3_20511, T1NE57_TRIUA -> Proton-transporting V-type ATPase, V1 domain, and V-ATPase proteolipid subunit
TRIUR3_14497, TRIUR3_08517, TRIUR3_13365, TRIUR3_18521, T1M6Z6_TRIUA -> Proton-transporting V-type ATPase, V0 domain, and V-type ATP synthase catalytic alpha chain
TRIUR3_10216, TRIUR3_21789, TRIUR3_06701, TRIUR3_23720, TRIUR3_14664, TRIUR3_16089 -> Vacuolar proton-transporting V-type ATPase complex, and Proton-transporting V-type ATPase, V0 domain
TRIUR3_11817, TRIUR3_25310, TRIUR3_15410, TRIUR3_20171, TRIUR3_31905 -> Inorganic pyrophosphatase, and P-type ATPase, subfamily IIIA
T1M9W5_TRIUA, T1MQU2_TRIUA, T1NHE5_TRIUA, T1NN87_TRIUA, T1NT11_TRIUA -> Plant ATP synthase F0
TRIUR3_14508, TRIUR3_12200, TRIUR3_01382, TRIUR3_09324, TRIUR3_13059, TRIUR3_04231, TRIUR3_14507, TRIUR3_14464, TRIUR3_09698, TRIUR3_23800, TRIUR3_30484, TRIUR3_13865, TRIUR3_11648, TRIUR3_03400, TRIUR3_26306, TRIUR3_00705, TRIUR3_25672, TRIUR3_02690, TRIUR3_12675, TRIUR3_18655, TRIUR3_05841, TRIUR3_25356, TRIUR3_15849, TRIUR3_14509, TRIUR3_21579, TRIUR3_23777, TRIUR3_19239, TRIUR3_10906, TRIUR3_08195, TRIUR3_21727, TRIUR3_24213, TRIUR3_27604, TRIUR3_00496, TRIUR3_30618, TRIUR3_04408, TRIUR3_21118, TRIUR3_23567, TRIUR3_08194, TRIUR3_21726, TRIUR3_24212, TRIUR3_26485, TRIUR3_24148, TRIUR3_07360, TRIUR3_24116, TRIUR3_14626, TRIUR3_13391, TRIUR3_15369, TRIUR3_30679, TRIUR3_05946, TRIUR3_08196, T1M9D9_TRIUA, T1N2M9_TRIUA, T1N534_TRIUA, T1NNH7_TRIUA -> Ion transport by P-type ATPases, and Ion gated channel activity
TRIUR3_14508, TRIUR3_12200, TRIUR3_01382, TRIUR3_04231, TRIUR3_14507, TRIUR3_23800, TRIUR3_30484, TRIUR3_11648, TRIUR3_00705, TRIUR3_02690, TRIUR3_12675, TRIUR3_05841, TRIUR3_14509, TRIUR3_21579, TRIUR3_23777, TRIUR3_10906, TRIUR3_08195, TRIUR3_21727, TRIUR3_00496, TRIUR3_04408, TRIUR3_08194, TRIUR3_21726, TRIUR3_24148, TRIUR3_15369, TRIUR3_08196, T1M9D9_TRIUA -> ATPase-coupled intramembrane lipid transporter activity, and CDC50/LEM3 family
TRIUR3_14508, TRIUR3_12200, TRIUR3_01382, TRIUR3_04231, TRIUR3_14507, TRIUR3_23800, TRIUR3_30484, TRIUR3_11648, TRIUR3_00705, TRIUR3_02690, TRIUR3_12675, TRIUR3_14509, TRIUR3_21579, TRIUR3_23777, TRIUR3_10906, TRIUR3_08195, TRIUR3_04408, TRIUR3_08194, TRIUR3_21726, TRIUR3_24148, TRIUR3_08196 -> ATPase-coupled intramembrane lipid transporter activity, and CDC50/LEM3 family
TRIUR3_14508, TRIUR3_01382, TRIUR3_04231, TRIUR3_14507, TRIUR3_23800, TRIUR3_30484, TRIUR3_02690, TRIUR3_12675, TRIUR3_14509, TRIUR3_21579, TRIUR3_23777, TRIUR3_08195, TRIUR3_04408, TRIUR3_08194, TRIUR3_24148, TRIUR3_08196 -> ATPase-coupled intramembrane lipid transporter activity, and CDC50/LEM3 family
TRIUR3_14508, TRIUR3_14507, TRIUR3_23800, TRIUR3_12675, TRIUR3_14509 -> Flippase activity, and CDC50/LEM3 family
TRIUR3_01382, TRIUR3_04231, TRIUR3_23777, TRIUR3_08195, TRIUR3_04408, TRIUR3_08194, TRIUR3_24148 -> CDC50/LEM3 family, and ATPase-coupled intramembrane lipid transporter activity
TRIUR3_23338, TRIUR3_17371, TRIUR3_28102, TRIUR3_11147, TRIUR3_02773, TRIUR3_09894, TRIUR3_03244, TRIUR3_12291, TRIUR3_20240, TRIUR3_26981, TRIUR3_01091, TRIUR3_03240, T1LD34_TRIUA, T1LE21_TRIUA, T1LWK2_TRIUA, T1M1D4_TRIUA, T1M2J5_TRIUA, T1M3T4_TRIUA, T1MV41_TRIUA, T1N847_TRIUA, T1NIX5_TRIUA -> Mostly uncharacterized, incl. Potassium transporter, and Formation of anatomical boundary
TRIUR3_17371, TRIUR3_11147, TRIUR3_02773, TRIUR3_09894, TRIUR3_03244, TRIUR3_12291, TRIUR3_20240, TRIUR3_26981, TRIUR3_01091, TRIUR3_03240, T1M1D4_TRIUA, T1M2J5_TRIUA, T1M3T4_TRIUA, T1N847_TRIUA, T1NIX5_TRIUA -> Mixed, incl. Potassium transporter, and Formation of anatomical boundary
TRIUR3_09324, TRIUR3_13059, TRIUR3_14464, TRIUR3_09698, TRIUR3_13865, TRIUR3_03400, TRIUR3_26306, TRIUR3_25672, TRIUR3_25356, TRIUR3_15849, TRIUR3_19239, TRIUR3_27604, TRIUR3_30618, TRIUR3_21118, TRIUR3_26485, TRIUR3_07360, TRIUR3_24116, TRIUR3_14626, TRIUR3_13391, TRIUR3_30679, TRIUR3_05946, T1N534_TRIUA, T1NNH7_TRIUA -> P-type calcium transporter activity, and Calcium:proton antiporter activity
TRIUR3_09324, TRIUR3_13059, TRIUR3_14464, TRIUR3_03400, TRIUR3_25672, TRIUR3_25356, TRIUR3_15849, TRIUR3_27604, TRIUR3_30618, TRIUR3_21118, TRIUR3_26485, TRIUR3_07360, TRIUR3_24116, TRIUR3_14626, TRIUR3_13391, TRIUR3_30679, TRIUR3_05946, T1NNH7_TRIUA -> P-type calcium transporter activity, and Calcium/proton exchanger CAX-like
TRIUR3_11147, TRIUR3_03244, TRIUR3_12291, TRIUR3_20240, TRIUR3_26981, TRIUR3_03240, T1N847_TRIUA, T1NIX5_TRIUA -> Mixed, incl. Potassium transporter, and PGG domain
TRIUR3_09324, TRIUR3_14464, TRIUR3_03400, TRIUR3_25672, TRIUR3_25356, TRIUR3_15849, TRIUR3_27604, TRIUR3_30618, TRIUR3_21118, TRIUR3_26485, TRIUR3_30679, TRIUR3_05946, T1NNH7_TRIUA -> P-type calcium transporter activity, and Adenylate kinase activity
TRIUR3_09324, TRIUR3_25672, TRIUR3_21118, TRIUR3_05946, T1NNH7_TRIUA -> Adenylate kinase activity, and Cation transporting ATPase, C-terminus
TRIUR3_20137, TRIUR3_10167, TRIUR3_08167, TRIUR3_01628, TRIUR3_05032, TRIUR3_01918, TRIUR3_01917, TRIUR3_02009, TRIUR3_10166, TRIUR3_26444, TRIUR3_16290, TRIUR3_01627, TRIUR3_23352, TRIUR3_05658, TRIUR3_23436, TRIUR3_08852, TRIUR3_01916, TRIUR3_30766, TRIUR3_02883, TRIUR3_16643, TRIUR3_05906, TRIUR3_24715, TRIUR3_16789, TRIUR3_30715, TRIUR3_05657, TRIUR3_22831, TRIUR3_05033, TRIUR3_07157, TRIUR3_34737, TRIUR3_26445, TRIUR3_07657, TRIUR3_08854, TRIUR3_18786, TRIUR3_17181, TRIUR3_17351, TRIUR3_02060, TRIUR3_21788, TRIUR3_28458, TRIUR3_08853, TRIUR3_18935, TRIUR3_06127, TRIUR3_24395, TRIUR3_22897, TRIUR3_03425, TRIUR3_05458, TRIUR3_20194, TRIUR3_20947, T1L8R8_TRIUA, T1L8S0_TRIUA, T1M1P3_TRIUA, T1M3M7_TRIUA, T1M564_TRIUA, T1MET7_TRIUA, T1MY22_TRIUA, T1NBY8_TRIUA, T1NCV2_TRIUA, T1ND76_TRIUA, T1NWT0_TRIUA -> ABC transporter transmembrane region, and E3 ubiquitin-protein ligase RNF5/RNF185-like
TRIUR3_20137, TRIUR3_10167, TRIUR3_08167, TRIUR3_05032, TRIUR3_01918, TRIUR3_02009, TRIUR3_10166, TRIUR3_26444, TRIUR3_16290, TRIUR3_01627, TRIUR3_23352, TRIUR3_05658, TRIUR3_23436, TRIUR3_08852, TRIUR3_01916, TRIUR3_30766, TRIUR3_02883, TRIUR3_05906, TRIUR3_24715, TRIUR3_16789, TRIUR3_30715, TRIUR3_05657, TRIUR3_22831, TRIUR3_05033, TRIUR3_07157, TRIUR3_26445, TRIUR3_07657, TRIUR3_08854, TRIUR3_18786, TRIUR3_17181, TRIUR3_17351, TRIUR3_02060, TRIUR3_21788, TRIUR3_28458, TRIUR3_08853, TRIUR3_18935, TRIUR3_06127, TRIUR3_24395, TRIUR3_22897, TRIUR3_03425, TRIUR3_05458, TRIUR3_20194, TRIUR3_20947, T1L8R8_TRIUA, T1L8S0_TRIUA, T1M1P3_TRIUA, T1M3M7_TRIUA, T1M564_TRIUA, T1MET7_TRIUA, T1MY22_TRIUA, T1NBY8_TRIUA, T1NCV2_TRIUA, T1NWT0_TRIUA -> ABC transporter transmembrane region, and E3 ubiquitin-protein ligase RNF5/RNF185-like
TRIUR3_10167, TRIUR3_08167, TRIUR3_05032, TRIUR3_01918, TRIUR3_02009, TRIUR3_10166, TRIUR3_26444, TRIUR3_16290, TRIUR3_23352, TRIUR3_05658, TRIUR3_23436, TRIUR3_08852, TRIUR3_01916, TRIUR3_30766, TRIUR3_02883, TRIUR3_05906, TRIUR3_24715, TRIUR3_16789, TRIUR3_30715, TRIUR3_05657, TRIUR3_22831, TRIUR3_05033, TRIUR3_07157, TRIUR3_26445, TRIUR3_07657, TRIUR3_08854, TRIUR3_18786, TRIUR3_17181, TRIUR3_17351, TRIUR3_02060, TRIUR3_21788, TRIUR3_28458, TRIUR3_08853, TRIUR3_18935, TRIUR3_06127, TRIUR3_24395, TRIUR3_22897, TRIUR3_03425, TRIUR3_05458, TRIUR3_20947, T1L8R8_TRIUA, T1L8S0_TRIUA, T1M1P3_TRIUA, T1M3M7_TRIUA, T1M564_TRIUA, T1MET7_TRIUA, T1NCV2_TRIUA, T1NWT0_TRIUA -> ABC transporter transmembrane region, and E3 ubiquitin-protein ligase RNF5/RNF185-like
TRIUR3_10167, TRIUR3_08167, TRIUR3_01918, TRIUR3_02009, TRIUR3_10166, TRIUR3_26444, TRIUR3_16290, TRIUR3_23352, TRIUR3_05658, TRIUR3_23436, TRIUR3_08852, TRIUR3_01916, TRIUR3_30766, TRIUR3_02883, TRIUR3_05906, TRIUR3_24715, TRIUR3_16789, TRIUR3_30715, TRIUR3_05657, TRIUR3_07157, TRIUR3_07657, TRIUR3_08854, TRIUR3_17181, TRIUR3_17351, TRIUR3_02060, TRIUR3_21788, TRIUR3_28458, TRIUR3_08853, TRIUR3_18935, TRIUR3_06127, TRIUR3_24395, TRIUR3_22897, TRIUR3_03425, TRIUR3_05458, TRIUR3_20947, T1L8R8_TRIUA, T1L8S0_TRIUA, T1M1P3_TRIUA, T1M3M7_TRIUA, T1MET7_TRIUA, T1NCV2_TRIUA, T1NWT0_TRIUA -> ABC-type xenobiotic transporter activity, and E3 ubiquitin-protein ligase RNF5/RNF185-like
TRIUR3_10167, TRIUR3_08167, TRIUR3_02009, TRIUR3_10166, TRIUR3_26444, TRIUR3_16290, TRIUR3_23352, TRIUR3_05658, TRIUR3_23436, TRIUR3_08852, TRIUR3_30766, TRIUR3_02883, TRIUR3_05906, TRIUR3_24715, TRIUR3_30715, TRIUR3_05657, TRIUR3_07157, TRIUR3_07657, TRIUR3_08854, TRIUR3_17181, TRIUR3_17351, TRIUR3_02060, TRIUR3_21788, TRIUR3_28458, TRIUR3_08853, TRIUR3_18935, TRIUR3_06127, TRIUR3_24395, TRIUR3_22897, TRIUR3_05458, TRIUR3_20947, T1L8R8_TRIUA, T1L8S0_TRIUA, T1M1P3_TRIUA, T1M3M7_TRIUA, T1MET7_TRIUA, T1NCV2_TRIUA -> ABC-type xenobiotic transporter activity, and E3 ubiquitin-protein ligase RNF5/RNF185-like
TRIUR3_08167, TRIUR3_02009, TRIUR3_16290, TRIUR3_23352, TRIUR3_05658, TRIUR3_23436, TRIUR3_08852, TRIUR3_02883, TRIUR3_05906, TRIUR3_24715, TRIUR3_30715, TRIUR3_05657, TRIUR3_07157, TRIUR3_07657, TRIUR3_08854, TRIUR3_02060, TRIUR3_28458, TRIUR3_08853, TRIUR3_18935, TRIUR3_06127, TRIUR3_24395, TRIUR3_22897, TRIUR3_05458, T1L8R8_TRIUA, T1L8S0_TRIUA, T1M1P3_TRIUA, T1M3M7_TRIUA, T1MET7_TRIUA, T1NCV2_TRIUA -> ABC-type xenobiotic transporter activity, and E3 ubiquitin-protein ligase RNF5/RNF185-like
TRIUR3_08167, TRIUR3_02009, TRIUR3_23352, TRIUR3_08852, TRIUR3_02883, TRIUR3_05906, TRIUR3_24715, TRIUR3_30715, TRIUR3_05657, TRIUR3_07157, TRIUR3_07657, TRIUR3_28458, TRIUR3_08853, TRIUR3_18935, TRIUR3_06127, TRIUR3_24395, TRIUR3_22897, TRIUR3_05458, T1L8R8_TRIUA, T1L8S0_TRIUA, T1M1P3_TRIUA, T1M3M7_TRIUA, T1MET7_TRIUA, T1NCV2_TRIUA -> ABC-type xenobiotic transporter activity, and E3 ubiquitin-protein ligase RNF5/RNF185-like
TRIUR3_08167, TRIUR3_23352, TRIUR3_08852, TRIUR3_24715, TRIUR3_07157, TRIUR3_07657, TRIUR3_28458, TRIUR3_06127, TRIUR3_05458, T1L8S0_TRIUA -> ABC-type xenobiotic transporter activity
TRIUR3_08167, TRIUR3_23352, TRIUR3_24715, TRIUR3_07157, T1L8S0_TRIUA -> Importin-alpha, importin-beta-binding domain, and ABC-type xenobiotic transporter activity
TRIUR3_08852, TRIUR3_07657, TRIUR3_28458, TRIUR3_06127, TRIUR3_05458 -> ABC transporter C family, six-transmembrane helical domain 1
TRIUR3_02009, TRIUR3_02883, TRIUR3_05906, TRIUR3_30715, TRIUR3_24395, TRIUR3_22897, T1M1P3_TRIUA, T1M3M7_TRIUA, T1MET7_TRIUA, T1NCV2_TRIUA -> ER-associated misfolded protein catabolic process, and ABC-type xenobiotic transporter activity
TRIUR3_05906, TRIUR3_24395, TRIUR3_22897, T1MET7_TRIUA, T1NCV2_TRIUA -> E3 ubiquitin-protein ligase RNF5/RNF185-like, and ABC-type xenobiotic transporter activity
TRIUR3_02009, TRIUR3_02883, TRIUR3_30715, T1M1P3_TRIUA, T1M3M7_TRIUA -> ER-associated misfolded protein catabolic process, and Sterol binding
TRIUR3_26444, TRIUR3_30766, TRIUR3_17181, TRIUR3_21788, TRIUR3_20947 -> Mixed, incl. Mitochondrial ABC transporters, and ABC transporter
TRIUR3_17371, TRIUR3_02773, TRIUR3_09894, TRIUR3_01091, T1M1D4_TRIUA, T1M2J5_TRIUA, T1M3T4_TRIUA -> Mixed, incl. Formation of anatomical boundary, and Potassium transporter
TRIUR3_05032, TRIUR3_22831, TRIUR3_05033, TRIUR3_26445, TRIUR3_18786, T1M564_TRIUA -> Type 1 protein exporter
TRIUR3_14151, TRIUR3_04539, TRIUR3_17706, TRIUR3_18461, TRIUR3_13463, T1NMW1_TRIUA -> Mixed, incl. Venom allergen 5-like, and Type 1 protein exporter
TRIUR3_32280, TRIUR3_06755, TRIUR3_21204, TRIUR3_33741, TRIUR3_13275, TRIUR3_13974, TRIUR3_31343, TRIUR3_02486, TRIUR3_28974, TRIUR3_34692, TRIUR3_05268, TRIUR3_27786, TRIUR3_19336, TRIUR3_10126, TRIUR3_06261, TRIUR3_04624, TRIUR3_09325, TRIUR3_08871, TRIUR3_11078, TRIUR3_03595, TRIUR3_30662, TRIUR3_24431, TRIUR3_14585, TRIUR3_02106, TRIUR3_07051, TRIUR3_00420, TRIUR3_10127, TRIUR3_17834, TRIUR3_10997, TRIUR3_03384, TRIUR3_10996, T1N9E1_TRIUA, T1NLZ3_TRIUA -> Mixed, incl. ABC-2 type transporter, and Protein TRIGALACTOSYLDIACYLGLYCEROL 2-like
TRIUR3_32280, TRIUR3_06755, TRIUR3_21204, TRIUR3_13275, TRIUR3_13974, TRIUR3_31343, TRIUR3_02486, TRIUR3_34692, TRIUR3_05268, TRIUR3_27786, TRIUR3_19336, TRIUR3_06261, TRIUR3_09325, TRIUR3_08871, TRIUR3_11078, TRIUR3_03595, TRIUR3_30662, TRIUR3_24431, TRIUR3_14585, TRIUR3_02106, TRIUR3_07051, TRIUR3_00420, TRIUR3_17834, TRIUR3_10997, TRIUR3_03384, TRIUR3_10996, T1N9E1_TRIUA, T1NLZ3_TRIUA -> Mixed, incl. ABC transporters in lipid homeostasis, and Protein TRIGALACTOSYLDIACYLGLYCEROL 2-like
TRIUR3_32280, TRIUR3_06755, TRIUR3_21204, TRIUR3_13974, TRIUR3_02486, TRIUR3_34692, TRIUR3_05268, TRIUR3_27786, TRIUR3_19336, TRIUR3_06261, TRIUR3_09325, TRIUR3_08871, TRIUR3_11078, TRIUR3_03595, TRIUR3_30662, TRIUR3_07051, TRIUR3_00420, TRIUR3_17834, TRIUR3_10997, TRIUR3_03384, TRIUR3_10996, T1NLZ3_TRIUA -> Mixed, incl. ABC transporters in lipid homeostasis, and Protein TRIGALACTOSYLDIACYLGLYCEROL 2-like
